MapMan bin: Lipid metabolism > phytosterol biosynthesis > phytosterol homeostasis
Species: Coffea canephora
Database: MapMan bin assignment (PLAZA 5.0)
Identifier: 5.5.5
Parent bin: Lipid metabolism > phytosterol biosynthesis
Child terms with annotated genes: Lipid metabolism > phytosterol biosynthesis > phytosterol homeostasis > regulatory protein (HISE1) (1)

Lipid metabolism > phytosterol biosynthesis > phytosterol homeostasis > regulatory protein (HISE1) (1):
- Cc09_g07620
